One subsystem of Prubens (Penicillium-GEMs), a genome-scale metabolic model of Penicillium rubens: 6 reactions and 8 genes.
The model file names no subsystems; reactions are grouped by the subsystem or pathway that their identifiers have in BiGG, VMH, KEGG or MetaCyc, so a group may be only a fragment of its pathway.

1. no name ENZRXN-24247
   (2E,6E)-farnesyl diphosphate → diphosphate + trichodiene  (CCO-CYTOSOL)
   Genes: PCH_Pc20g14070

2. no name ENZRXN-24283
   H+ + trichodiene + oxygen + NADPH → NADP+ + H2O + 2-hydroxytrichodiene  (CCO-CYTOSOL)
   Genes: PCH_Pc20g10870 or PCH_Pc21g09910

3. no name ENZRXN-24284
   oxygen + 2-hydroxytrichodiene + H+ + NADPH → 12,13-epoxy-9,10-trichoene-2-ol + H2O + NADP+  (CCO-CYTOSOL)
   Genes: PCH_Pc20g10870 or PCH_Pc21g09910

4. 12,13-epoxi-9,10-trichoene-2-ol 11-hydroxylase
   NADPH + oxygen + 12,13-epoxy-9,10-trichoene-2-ol + H+ → NADP+ + isotrichodiol + H2O  (CCO-CYTOSOL)
   Genes: PCH_Pc20g10870 or PCH_Pc21g09910

5. isotrichodermol acetyltransferase
   acetyl-CoA + isotrichodermol → isotrichodermin + CoA  (CCO-CYTOSOL)
   Genes: PCH_Pc20g06790

6. no name ENZRXN-24288
   NADPH + isotrichodermin + H+ + oxygen → NADP+ + 15-decalonectrin + H2O  (CCO-CYTOSOL)
   Genes: PCH_Pc12g12330 or N7525_003495 or PCH_Pc18g02310 or PCH_Pc20g09940

Genes: PCH_Pc12g12330, N7525_003495, PCH_Pc18g02310, PCH_Pc20g09940, PCH_Pc20g10870, PCH_Pc21g09910, PCH_Pc20g14070, PCH_Pc20g06790

Subsystem: calonectrin biosynthesis